Formaldehyde assimilation via RuMP pathway in Bacillus licheniformis DSM 13 = ATCC 14580

Class: One-carbon metabolism. Proteins placed by automatic annotation (unreviewed entries).

Sub-pathway: D-fructose 6-phosphate from D-ribulose 5-phosphate and formaldehyde
Step 1 of 2: 3-hexulose-6-phosphate synthase (EC 4.1.2.43). Genes: hxlA (BL02045, Q65GY8)
  D-ribulose 5-phosphate + formaldehyde = D-arabino-hex-3-ulose 6-phosphate [RHEA:25201]
